CTP biosynthesis via salvage pathway in Glaesserella australis

Class: Pyrimidine metabolism. Proteins placed by automatic annotation (unreviewed entries).

Sub-pathway: CTP from cytidine
Step 1 of 3: uridine/cytidine kinase (EC 2.7.1.48). Genes: udk (C5N92_01765, A0A328C3Y0)
  uridine + ATP = UMP + ADP + H(+) [RHEA:16825]
  cytidine + ATP = CMP + ADP + H(+) [RHEA:24674]
